MapMan bin: Solute transport > carrier-mediated transport > MFS superfamily
Species: Trochodendron aralioides
Database: MapMan bin assignment (PLAZA 5.0)
Identifier: 24.2.2
Parent bin: Solute transport > carrier-mediated transport
Child terms with annotated genes: Solute transport > carrier-mediated transport > MFS superfamily > SP family (54); Solute transport > carrier-mediated transport > MFS superfamily > nitrate transporter (NRT2) (4); Solute transport > carrier-mediated transport > MFS superfamily > N-acetylglucosamine transporter (NGT) (3); Solute transport > carrier-mediated transport > MFS superfamily > organic anion transporter (OATP) (2); Solute transport > carrier-mediated transport > MFS superfamily > iron-regulated metal cation transporter (FPN) (2); Solute transport > carrier-mediated transport > MFS superfamily > ATP:ADP antiporter (NTT) (2); Solute transport > carrier-mediated transport > MFS superfamily > molybdate anion transporter (MOT2) (5); Solute transport > carrier-mediated transport > MFS superfamily > anion transporter (Fabaceae-N70) (20); Solute transport > carrier-mediated transport > MFS superfamily > solute transporter (UNE2) (2); Solute transport > carrier-mediated transport > MFS superfamily > DHA-1 family (7); Solute transport > carrier-mediated transport > MFS superfamily > OCT family (8); Solute transport > carrier-mediated transport > MFS superfamily > sugar transporter (SUT/SUC) (8); Solute transport > carrier-mediated transport > MFS superfamily > small solute transporter (BT1) (11); Solute transport > carrier-mediated transport > MFS superfamily > phosphate transporter (PHT1) (12); Solute transport > carrier-mediated transport > MFS superfamily > phosphate transporter (PHT4) (10); Solute transport > carrier-mediated transport > MFS superfamily > organic phosphate/glycerol-3-phosphate permease (G3P) (6); Solute transport > carrier-mediated transport > MFS superfamily > anion transporter (NRT1/PTR) (86)

Solute transport > carrier-mediated transport > MFS superfamily > SP family (54):
- TAR376G0442
- TAR629G2845
- TAR362G1207
- TAR627G0752
- TAR628G0184
- TAR627G0543
- TAR383G0706
- TAR624G0886
- TAR381G1235
- TAR628G0233
- TAR381G0230
- TAR625G0281
- TAR629G2637
- TAR629G1393
- TAR365G0808
- TAR628G1368
- TAR381G0429
- TAR629G2893
- TAR365G0465
- TAR381G0571
- TAR383G0845
- TAR381G1449
- TAR362G0506
- TAR626G0462
- TAR629G2886
- TAR376G0481
- TAR625G1496
- TAR633G2210
- TAR626G0106
- TAR371G0489
- TAR622G1003
- TAR362G1334
- TAR636G0523
- TAR365G0820
- TAR636G2885
- TAR628G1605
- TAR633G2584
- TAR626G1018
- TAR627G0059
- TAR381G1227
- TAR629G1315
- TAR371G0122
- TAR381G0717
- TAR629G1862
- TAR375G0853
- TAR636G0197
- TAR627G0534
- TAR626G1180
- TAR625G0025
- TAR628G1345
- TAR629G1534
- TAR636G0427
- TAR628G1266
- TAR627G0176

Solute transport > carrier-mediated transport > MFS superfamily > nitrate transporter (NRT2) (4):
TAR371G1181, TAR622G1149, TAR629G1097, TAR623G0748

Solute transport > carrier-mediated transport > MFS superfamily > N-acetylglucosamine transporter (NGT) (3):
- TAR375G1015
- TAR629G1812
- TAR629G3485

Solute transport > carrier-mediated transport > MFS superfamily > organic anion transporter (OATP) (2):
- TAR381G0161
- TAR376G1179

Solute transport > carrier-mediated transport > MFS superfamily > iron-regulated metal cation transporter (FPN) (2):
- TAR633G0963
- TAR362G0469

Solute transport > carrier-mediated transport > MFS superfamily > ATP:ADP antiporter (NTT) (2):
- TAR362G0035
- TAR636G1655

Solute transport > carrier-mediated transport > MFS superfamily > molybdate anion transporter (MOT2) (5):
- TAR374G1042
- TAR375G0049
- TAR381G0554
- TAR625G0402
- TAR629G1070

Solute transport > carrier-mediated transport > MFS superfamily > anion transporter (Fabaceae-N70) (20):
- TAR039G0002
- TAR374G0205
- TAR374G1277
- TAR381G1738
- TAR383G0953
- TAR536G0008
- TAR622G0272
- TAR623G0305
- TAR623G1238
- TAR625G0536
- TAR626G1896
- TAR627G0696
- TAR629G0981
- TAR629G1784
- TAR629G2093
- TAR633G0860
- TAR633G1658
- TAR633G2033
- TAR636G0855
- TAR636G2691

Solute transport > carrier-mediated transport > MFS superfamily > solute transporter (UNE2) (2):
- TAR376G0920
- TAR381G0683

Solute transport > carrier-mediated transport > MFS superfamily > DHA-1 family (7):
- TAR375G0372
- TAR381G1201
- TAR623G0745
- TAR623G0807
- TAR625G0149
- TAR629G2591
- TAR633G2121

Solute transport > carrier-mediated transport > MFS superfamily > OCT family (8):
TAR371G1201, TAR627G0676, TAR627G0884, TAR627G0974, TAR629G0926, TAR629G0964, TAR629G2648, TAR636G0146

Solute transport > carrier-mediated transport > MFS superfamily > sugar transporter (SUT/SUC) (8):
TAR371G0057, TAR371G0048, TAR381G1056, TAR629G0992, TAR629G0705, TAR629G0095, TAR622G1436, TAR628G0912

Solute transport > carrier-mediated transport > MFS superfamily > small solute transporter (BT1) (11):
TAR636G2553, TAR636G2215, TAR636G0733, TAR636G3273, TAR383G0650, TAR365G0489, TAR625G0073, TAR626G0986, TAR365G0834, TAR376G0487, TAR629G3269

Solute transport > carrier-mediated transport > MFS superfamily > phosphate transporter (PHT1) (12):
- TAR381G0709
- TAR625G0355
- TAR694G0001
- TAR381G1489
- TAR636G1194
- TAR636G1657
- TAR636G3456
- TAR633G2437
- TAR636G3693
- TAR365G0529
- TAR633G2061
- TAR633G0809

Solute transport > carrier-mediated transport > MFS superfamily > phosphate transporter (PHT4) (10):
TAR623G1011 TAR623G1402 TAR624G0181 TAR629G0774 TAR633G1916 TAR633G1025 TAR625G1481 TAR623G0929 TAR633G1827 TAR369G1082

Solute transport > carrier-mediated transport > MFS superfamily > organic phosphate/glycerol-3-phosphate permease (G3P) (6):
- TAR375G0080
- TAR625G0885
- TAR636G1729
- TAR636G3385
- TAR636G2147
- TAR629G1071

Solute transport > carrier-mediated transport > MFS superfamily > anion transporter (NRT1/PTR) (86):
- TAR362G1013
- TAR362G1203
- TAR362G1295
- TAR365G0254
- TAR365G0735
- TAR365G0794
- TAR369G0099
- TAR369G0563
- TAR369G0599
- TAR369G0722
- TAR371G0169
- TAR371G0431
- TAR371G0551
- TAR371G0745
- TAR371G0930
- TAR374G0300
- TAR374G0810
- TAR375G0247
- TAR375G0458
- TAR375G0913
- TAR376G0707
- TAR376G1199
- TAR381G0224
- TAR381G0278
- TAR381G1026
- TAR381G1344
- TAR383G0362
- TAR383G0432
- TAR383G0710
- TAR383G0872
- TAR422G0001
- TAR481G0004
- TAR553G0001
- TAR622G0292
- TAR622G0813
- TAR622G1159
- TAR622G1218
- TAR623G0139
- TAR623G0265
- TAR623G0311
- TAR623G0349
- TAR623G0683
- TAR623G0818
- TAR623G1404
- TAR623G1521
- TAR623G1599
- TAR624G0489
- TAR624G0874
- TAR624G1223
- TAR624G1277
- TAR626G0053
- TAR626G0735
- TAR626G1777
- TAR627G0340
- TAR628G1188
- TAR628G1320
- TAR629G0555
- TAR629G0692
- TAR629G1387
- TAR629G1620
- TAR629G2240
- TAR629G3086
- TAR629G3164
- TAR629G3418
- TAR633G0156
- TAR633G0203
- TAR633G0226
- TAR633G0357
- TAR633G0570
- TAR633G1872
- TAR633G1930
- TAR633G1960
- TAR633G2133
- TAR633G2329
- TAR633G2765
- TAR636G0546
- TAR636G1393
- TAR636G2260
- TAR636G2446
- TAR636G2456
- TAR636G2788
- TAR636G2903
- TAR636G3179
- TAR636G3284
- TAR636G3289
- TAR636G3597
